L-lysine biosynthesis via DAP pathway in Rippkaea orientalis PCC 8801

Class: Amino-acid biosynthesis. Proteins placed by automatic annotation (unreviewed entries).

Sub-pathway: (S)-tetrahydrodipicolinate from L-aspartate
Step 1 of 4: aspartate kinase (EC 2.7.2.4). Genes: PCC8801_1145 (B7K279)
  L-aspartate + ATP = 4-phospho-L-aspartate + ADP [RHEA:23776]
Step 2 of 4: aspartate-semialdehyde dehydrogenase (EC 1.2.1.11). Genes: asd (PCC8801_2926, B7JW77)
  L-aspartate 4-semialdehyde + phosphate + NADP(+) = 4-phospho-L-aspartate + NADPH + H(+) [RHEA:24284]
Step 3 of 4: 4-hydroxy-tetrahydrodipicolinate synthase (EC 4.3.3.7). Genes: dapA (PCC8801_2927, B7JW78)
  L-aspartate 4-semialdehyde + pyruvate = (2S,4S)-4-hydroxy-2,3,4,5-tetrahydrodipicolinate + H2O + H(+) [RHEA:34171]

Sub-pathway: L-lysine from DL-2,6-diaminopimelate
Step 1 of 1: diaminopimelate decarboxylase (EC 4.1.1.20). Genes: lysA (PCC8801_0126, B7K1S5)
  meso-2,6-diaminopimelate + H(+) = L-lysine + CO2 [RHEA:15101]
